Phosphatidylinositol phosphate biosynthesis in Actinomyces ruminicola

Class: Phospholipid metabolism. Proteins placed by automatic annotation (unreviewed entries).

Member. Genes: SAMN05216355_10648 (A0A1H0C8T5)
  a CDP-1,2-diacyl-sn-glycerol + 1D-myo-inositol 3-phosphate = a 1,2-diacyl-sn-glycero-3-phospho-(1D-myo-inositol-3-phosphate) + CMP + H(+) [RHEA:60504]
  1,2-di-(9Z-octadecenoyl)-sn-glycero-3-cytidine-5'-diphosphate + 1D-myo-inositol 3-phosphate = 1,2-di-(9Z-octadecenoyl)-sn-glycero-3-phospho-(1D-myo-inositol-3-phosphate) + CMP + H(+) [RHEA:61216]
